Organism: Oryza sativa Japonica Group
Source: MapMan bin assignment (MapMan store resource 541)

Genes assigned to this bin (1):
- LOC4325010 (protein PLASTID TRANSCRIPTIONALLY ACTIVE 10)

MapMan bin: RNA biosynthesis > organelle machinery > RNA polymerase activities > plastid-encoded RNA polymerase (PEP) complex > essential co-factor components > component PAP3/TAC10
Identifier: 15.6.1.2.2.3
Parent bin: RNA biosynthesis > organelle machinery > RNA polymerase activities > plastid-encoded RNA polymerase (PEP) complex > essential co-factor components
